Pathway: Biosynthesis of unsaturated fatty acids - Paracoccus mutanolyticus
KEGG pathway pmut01040
Organism: Paracoccus mutanolyticus (Prokaryotes > Bacteria > Alphaproteobacteria > Paracoccus)
The steps and any description are KEGG's general ones. This genome's genes are matched to them by orthology.
Only part of this genome's gene assignments is listed here.
Class: Metabolism > Lipid metabolism

Reactions
Palmitoyl-CoA => Hexadecanoic acid. Palmitoyl-CoA + H2O <=> CoA + Hexadecanoic acid (R01274, EC 3.1.2.2, 3.1.2.-). Catalysed by acyl-CoA thioesterase I: DPM13_11535.
